Glutamate metabolism in Loktanella hongkongensis DSM 17492
Subsystem of EMBL GEMs Loktanella hongkongensis DSM 17492, a genome-scale metabolic model of Loktanella hongkongensis DSM 17492. It holds 5 reactions and 6 genes.
The model file names no subsystems; reactions are grouped by the subsystem or pathway that their identifiers have in BiGG, VMH, KEGG or MetaCyc, so a group may be only a fragment of its pathway.

- ATP + L-Glutamate + Ammonium → ADP + L-Glutamine + H+ + Phosphate in the cytosol. Glutamine synthetase (EC 6.3.1.2), encoded by WP_017928801.1 or WP_017928999.1.
- L-Glutamine + H2O → L-Glutamate + Ammonium in the cytosol. Glutaminase (EC 6.3.5.5), encoded by WP_017929378.1.
- L-Glutamate + H2O + Nicotinamide adenine dinucleotide → 2-Oxoglutarate + H+ + Nicotinamide adenine dinucleotide - reduced + Ammonium in the cytosol. Glutamate dehydrogenase  NAD (EC 1.4.1.4), encoded by WP_017928989.1.
- L-Glutamate + H2O + Nicotinamide adenine dinucleotide phosphate ⇌ 2-Oxoglutarate + H+ + Nicotinamide adenine dinucleotide phosphate - reduced + Ammonium in the cytosol. Glutamate dehydrogenase (NADP) (EC 1.4.1.4), encoded by WP_017928989.1.
- 2-Oxoglutarate + L-Glutamine + H+ + Nicotinamide adenine dinucleotide phosphate - reduced → 2 L-Glutamate + Nicotinamide adenine dinucleotide phosphate in the cytosol. Glutamate synthase (NADPH) (EC 1.4.1.13), encoded by WP_017927708.1 and WP_017927710.1.